Polycyclic aromatic hydrocarbon degradation - Vreelandella neptunia ATCC BAA-805
KEGG pathway hnp00624
Organism: Vreelandella neptunia ATCC BAA-805 (Prokaryotes > Bacteria > other Gammaproteobacteria > Vreelandella)
Projected from a reference pathway through KEGG orthologs, so not all of it need apply to this organism.
Class: Metabolism > Xenobiotics biodegradation and metabolism

## Reactions
  3,4-Dihydroxybenzoate => 3-Carboxy-cis,cis-muconate. 3,4-Dihydroxybenzoate + Oxygen <=> 3-Carboxy-cis,cis-muconate (R01631, EC 1.13.11.3). Catalysed by protocatechuate 3,4-dioxygenase, alpha subunit: pcaG (SR894_21785); protocatechuate 3,4-dioxygenase, beta subunit: pcaH (SR894_21790).
  Salicylate => Catechol. Salicylate + Oxygen + NADH + H+ <=> Catechol + CO2 + NAD+ + H2O (R00818, EC 1.14.13.1). Catalysed by salicylate hydroxylase: salA (SR894_21570).
  1-Hydroxy-2-naphthoate <=> Naphthalene-1,2-diol. 1-Hydroxy-2-naphthoate + NADH + H+ + Oxygen <=> Naphthalene-1,2-diol + CO2 + NAD+ + H2O (R05632, EC 1.14.13.1). Catalysed by salicylate hydroxylase: salA.

## Compounds on the reference map, across all species
Catechol; 3,4-Dihydroxybenzoate; 3-Hydroxybenzoate; Salicylate; 3-Carboxy-cis,cis-muconate; 3-(2-Hydroxyphenyl)propanoate; Indanone; Phthalate; Dihydrocoumarin; Naphthalene-1,2-diol; 2-Carboxybenzaldehyde; Phenanthrene-3,4-diol; 1-Hydroxy-2-naphthoate; 3,4-Dihydroxyphthalate; 4,5-Dihydroxyphthalate; (+)-cis-3,4-Dihydrophenanthrene-3,4-diol; 4-Carboxy-2-hydroxymuconate semialdehyde; cis-4,5-Dihydroxycyclohexa-1(6),2-diene-1,2-dicarboxylate; (3S,4R)-3,4-Dihydroxycyclohexa-1,5-diene-1,4-dicarboxylate; Terephthalate; 4-Hydroxyphthalate; Fluoren-9-ol; Fluoren-9-one; Benzo[a]pyrene; Fluorene; 3,4-Dihydroxyfluorene; 2-Hydroxy-4-(1-oxo-1,3-dihydro-2H-inden-2-ylidene)-but-2-enoic acid; 2-Formyl-1-indanone; 3-Hydroxy-1-indanone; (+)-(3S,4R)-cis-3,4-Dihydroxy-3,4-dihydrofluorene; 3,4-Dihydroxy-3,4-dihydro-9-fluorenone; 4-Hydroxy-9-fluorenone; 1,2-Dihydroxyfluorene; 2-Hydroxy-4-(2-oxo-1,3-dihydro-2H-inden-1-ylidene)but-2-enoic acid; 1-Formyl-2-indanone; 2-Indanone; 3-Isochromanone; Phenanthrene; 2-Hydroxy-2H-benzo[h]chromene-2-carboxylate; cis-4-(1'-Hydroxynaphth-2'-yl)-2-oxobut-3-enoate; 1-Hydroxy-2-naphthaldehyde; trans-9(S),10(S)-Dihydrodiolphenanthrene; Phenanthrene-9,10-oxide; 9-Hydroxyphenanthrene; Phenanthrene-1,2-oxide; 1-Phenanthrol; 1-Methoxyphenanthrene; Anthracene; Pyrene; 1-Hydroxypyrene; (3Z)-4-(2-Carboxyphenyl)-2-oxobut-3-enoate; Anthracene-cis-1,2-dihydrodiol; 1,2-Anthracenediol; Anthracene-9,10-dihydrodiol; 9,10-Dihydroxyanthracene; Anthraquinone; 1-Methoxy-2-hydroxyanthracene; 3-(2-Carboxyvinyl)naphthalene-2-carboxylic acid; 4-(3-Hydroxy-2-naphthyl)-2-oxobut-3-enoic acid; 6,7-Benzocoumarin; 3-Hydroxy-2-naphthoate; 2,3-Dihydroxynaphthalene; 3-[6-(Carboxymethylene)cyclohexa-2,4-dien-1-ylidene]-2-oxopropanate; 1,2-Dihydrophthalic acid; 1-Hydro-1,1a-dihydroxy-9-fluorenone; 2,3-Dihydroxy-2'-carboxybiphenyl; 2-Hydroxy-6-oxo-6-(2-carboxyphenyl)-hexa-2,4-dienoate; cis-4,5-Dihydroxy-4,5-dihydropyrene; 4,5-Dihydroxypyrene; Pyrene-4,5-dione; Phenanthrene-4,5-dicarboxylate; Phenanthrene-4-carboxylate; Pyrene-4,5-oxide; trans-4,5-Dihydroxy-4,5-dihydropyrene; cis-3,4-Phenanthrenedihydrodiol-4-carboxylate; Pyrene-1,6-dione; Pyrene-1,8-dione; 1-Methoxypyrene; 1,6-Dimethoxypyrene; 1-Hydroxy-6-methoxypyrene; 1-Methoxypyrene-6,7-oxide; 1,6-Dihydroxypyrene; 1,8-Dihydroxypyrene; 1-Hydroxypyrene-6,7-oxide; 1-Hydroxypyrene-7,8-oxide; Pyrene-1,2-oxide; 1-Pyrenylsulfate; Benzo[a]pyrene-cis-4,5-dihydrodiol; cis-4-(7-Hydroxtpyren-8-yl)-2-oxobut-3-enoate; cis-4-(8-Hydroxypyren-7-yl)-2-oxobut-3-enoate; 7,8-Dihydropyrene-8-carboxylate; 7,8-Dihydropyrene-7-carboxylate; Benzo[a]pyrene-cis-7,8-dihydrodiol; Benzo[a]pyrene-cis-9,10-dihydrodiol; 4,5-Chrysenedicarboxylate; 9,10-Dihydroxybenzo[a]pyrene; 4,5-Dihydroxybenzo[a]pyrene; 11,12-Dihydroxybenzo[a]pyrene; 10-Oxabenzo[def]chrysen-9-one; 5-Chrysenecarboxylate; 4-Chrysenecarboxylate; Benzo[a]pyrene-cis-11,12-dihydrodiol; Benzo[a]pyrene-trans-11,12-dihydrodiol; Benzo[a]pyrene-11,12-epoxide; Phthalate 3,4-cis-dihydrodiol; 4-(2-Hydroxyethoxycarbonyl)benzoate; Poly(ethylene terephthalate)

## Related pathways
  Benzoate degradation; Naphthalene degradation
